Organism: Lotus japonicus
Source: MapMan bin assignment (PLAZA 5.0)

Genes assigned to this bin (13):
Lj3g0001518, Lj3g0011460, Lj3g0016538, Lj3g0021675, Lj3g0028094, Lj4g0013845, Lj6g0000628, Lj6g0009413, Lj6g0014315, Lj6g0015838, Lj6g0018182, Lj6g0022216, Lj6g0026576

MapMan bin: Protein homeostasis > ubiquitin-proteasome system > ubiquitin-fold protein conjugation > ubiquitin conjugation (ubiquitylation) > ubiquitin-ligase E3 activities > RBR-type E3 ligase activities > plant-specific E3 ubiquitin ligase (RSL/RFA)
Identifier: 19.2.2.1.4.4.4
Parent bin: Protein homeostasis > ubiquitin-proteasome system > ubiquitin-fold protein conjugation > ubiquitin conjugation (ubiquitylation) > ubiquitin-ligase E3 activities > RBR-type E3 ligase activities
